Organism: Prunus avium
Source: SweetcherryCyc enzyme list, placed on PMN pathways by enzyme name (computationally predicted pathway/genome database)

Steps:
1. CMP-3-deoxy-β-D-manno-octulosonate + lipid IVA (E. coli) => α-Kdo-(2→6)-lipid IVA (E. coli) + CMP + H+ (EC 2.4.99.12)
   enzyme: 3-deoxy-D-manno-octulosonic acid transferase, encoded by PAV_SC0000395.1_G320.1.MK
2. CMP-3-deoxy-β-D-manno-octulosonate + α-Kdo-(2→6)-lipid IVA (E. coli) => α-Kdo-(2->4)-α-Kdo-(2->6)-lipid IVA (E. coli) + CMP + H+ (EC 2.4.99.13)
   enzyme: KDO transferase, encoded by PAV_SC0000395.1_G320.1.MK

Genes (1): PAV_SC0000395.1_G320.1.MK

Pathway name: Kdo transfer to lipid IVA I

Identifier: KDOSYN-PWY
Pathway class: Kdo Transfer to Lipid IVA
Linked pathways: lipid A disaccharide (E. coli) -> lipid IVA biosynthesis; α-Kdo-(2->4)-α-Kdo-(2->6)-lipid IVA (E. coli) -> (Kdo)2-lipid A biosynthesis (E. coli); CMP-3-deoxy-β-D-manno-octulosonate -> CMP-3-deoxy-D-manno-octulosonate biosynthesis; lipid IVA (E. coli) -> lipid IVA biosynthesis
Evidence in the reference record: experimental
